Polypeptide chain elongation in Mesotoga infera

Class: Protein biosynthesis. Proteins placed by automatic annotation (unreviewed entries).

Other members. Genes: efp (MESINF_0172, A0A7Z7LCW1)
